Betaine biosynthesis via choline pathway in Acinetobacter courvalinii

Class: Amine and polyamine biosynthesis. Proteins placed by automatic annotation (unreviewed entries).

Sub-pathway: betaine from betaine aldehyde
Step 1 of 1: betaine-aldehyde dehydrogenase (EC 1.2.1.8); choline dehydrogenase (EC 1.1.99.1). Genes: betA (F888_01218, N9RKM2)
  betaine aldehyde + NAD(+) + H2O = glycine betaine + NADH + 2 H(+) [RHEA:15305]
  choline + A = betaine aldehyde + AH2 [RHEA:17433]
Step 1 of 1: betaine-aldehyde dehydrogenase (EC 1.2.1.8). Genes: betB (F888_01219, N9Q1U6)
  betaine aldehyde + NAD(+) + H2O = glycine betaine + NADH + 2 H(+) [RHEA:15305]
  betaine aldehyde + NADP(+) + H2O = glycine betaine + NADPH + 2 H(+) [RHEA:30067]

Not placed at a step:
Other members. Genes: betI (F888_01220, N9MF79)
